L-homocysteine biosynthesis in Thermodesulfobium acidiphilum

Class: Amino-acid biosynthesis. Proteins placed by automatic annotation (unreviewed entries).

Sub-pathway: L-homocysteine from S-adenosyl-L-homocysteine
Step 1 of 1: adenosylhomocysteinase (EC 3.13.2.1). Genes: ahcY (TDSAC_1048, A0A2R4W0R9)
  S-adenosyl-L-homocysteine + H2O = L-homocysteine + adenosine [RHEA:21708]
